Clusters of the STRING functional association network
Organism: Selaginella moellendorffii

Eukaryotic translation initiation factor 3 complex, eIF3m, and eIF3h, C-terminal: D8QX02_SELML, D8RD49_SELML, D8RZ34_SELML, D8S8X2_SELML, D8SNR7_SELML, TRIP1-1
Mixed, incl. Protein OBERON, and BTB/POZ domain: D8QML9_SELML, D8QQ32_SELML, D8QY40_SELML, ZPT3B-1, D8R3B7_SELML, D8R4Z6_SELML, D8R685_SELML, D8R7K5_SELML, D8RAM3_SELML, D8RBL8_SELML, D8RE30_SELML, D8REX8_SELML, D8RFV0_SELML, D8RHL4_SELML, D8RI10_SELML, D8RIG2_SELML, D8RII3_SELML, D8RMH9_SELML, D8RS49_SELML, D8RT87_SELML, D8RTF2_SELML, D8RUW3_SELML, D8RYG5_SELML, D8S0J2_SELML, D8S408_SELML, D8S846_SELML, D8SC65_SELML, D8SGF1_SELML, D8SQN0_SELML, D8SQU9_SELML, D8SU01_SELML, D8T0W1_SELML, D8T155_SELML, D8T4E5_SELML, D8TBC2_SELML, D8TFI9_SELML
Mixed, incl. BTB/POZ domain, and Protein OBERON: D8QY40_SELML, ZPT3B-1, D8R3B7_SELML, D8R4Z6_SELML, D8R685_SELML, D8R7K5_SELML, D8RAM3_SELML, D8RBL8_SELML, D8RE30_SELML, D8REX8_SELML, D8RFV0_SELML, D8RHL4_SELML, D8RIG2_SELML, D8RII3_SELML, D8RMH9_SELML, D8RT87_SELML, D8RTF2_SELML, D8RUW3_SELML, D8S0J2_SELML, D8S408_SELML, D8S846_SELML, D8SC65_SELML, D8SGF1_SELML, D8SQN0_SELML, D8SQU9_SELML, D8SU01_SELML, D8T0W1_SELML, D8T155_SELML, D8T4E5_SELML, D8TBC2_SELML, D8TFI9_SELML
Mixed, incl. BTB/POZ domain containing protein At1g01640-like, and Protein OBERON: D8QY40_SELML, D8R3B7_SELML, D8R4Z6_SELML, D8R685_SELML, D8RAM3_SELML, D8RBL8_SELML, D8RE30_SELML, D8REX8_SELML, D8RHL4_SELML, D8RIG2_SELML, D8RT87_SELML, D8RTF2_SELML, D8RUW3_SELML, D8S408_SELML, D8SC65_SELML, D8SGF1_SELML, D8SQN0_SELML, D8SQU9_SELML, D8SU01_SELML, D8T0W1_SELML, D8T155_SELML, D8TBC2_SELML
Mixed, incl. PcG protein complex, and 5S rDNA binding: D8R3B7_SELML, D8R4Z6_SELML, D8RAM3_SELML, D8S408_SELML, D8T0W1_SELML, D8TBC2_SELML
BPM, C-terminal, and Protein of unknown function DUF1191: ZPT3B-1, D8RFV0_SELML, D8RMH9_SELML, D8S0J2_SELML, D8S846_SELML
BTB/POZ domain-containing protein AtSIBP1-like, and Regulatory protein NPR5/6: D8QVD3_SELML, D8SQ99_SELML, D8SRT1_SELML, BOP1-2, D8TEB7_SELML
Gcn5-related N-acetyltransferase, and BTB/POZ domain containing protein At1g01640-like: SmABCC10, D8RQS7_SELML, D8RYU9_SELML, D8S016_SELML, D8S194_SELML, D8SV19_SELML
Asymmetric cell division, and Protein indeterminate-domain 1-16: D8QRX0_SELML, SHORTROOT_3, SCARECROW_2, D8RHP2_SELML, D8RM54_SELML, D8RTP8_SELML, SHR2-2, D8S4W0_SELML, D8SAQ3_SELML, SHORTROOT_1, SCR2-2, D8SIR0_SELML, SHR1-2, D8TBT0_SELML, SCR1-2
Asymmetric cell division: SCARECROW_2, SHR2-2, SHORTROOT_1, SCR2-2, SHR1-2, SCR1-2
Protein indeterminate-domain 1-16, and BPM, C-terminal: D8QRX0_SELML, D8RHP2_SELML, D8RM54_SELML, D8RTP8_SELML, D8S4W0_SELML, D8TBT0_SELML
Response to sodium phosphate, and 5S rDNA binding: D8QNQ8_SELML, D8QPH3_SELML, D8R5N5_SELML, D8RDZ1_SELML, D8RPZ2_SELML, D8RUB7_SELML, D8RY87_SELML, D8RZN8_SELML, D8RZW0_SELML, D8S7T6_SELML, D8SFB5_SELML, D8SI05_SELML, D8SL05_SELML, D8SNE6_SELML, D8SRG6_SELML, D8SX02_SELML, D8TFC6_SELML
5S rDNA binding, and Response to sodium phosphate: D8QNQ8_SELML, D8RDZ1_SELML, D8RPZ2_SELML, D8RY87_SELML, D8RZN8_SELML, D8S7T6_SELML, D8SFB5_SELML, D8SI05_SELML, D8SX02_SELML, D8TFC6_SELML
Response to sodium phosphate, and Thaumatin family: D8QNQ8_SELML, D8RDZ1_SELML, D8RZN8_SELML, D8SFB5_SELML, D8SX02_SELML
Protein XRI1, and Response to sodium phosphate: D8QPH3_SELML, D8R5N5_SELML, D8RUB7_SELML, D8SL05_SELML, D8SRG6_SELML
Glycerophospholipid metabolism: D8QNJ0_SELML, D8QQR3_SELML, D8QRR6_SELML, D8QW62_SELML, D8QWV9_SELML, D8QXW1_SELML, D8QZ93_SELML, D8R005_SELML, D8R0E9_SELML, D8R0Y4_SELML, D8R867_SELML, D8R9X4_SELML, D8RBB6_SELML, D8RBG1_SELML, D8RCW9_SELML, D8RD89_SELML, D8RE24_SELML, D8RJ45_SELML, D8RKZ6_SELML, D8RLS1_SELML, D8RMV6_SELML, D8RSG5_SELML, D8RSU4_SELML, D8RUM2_SELML, D8RWA9_SELML, D8RYB5_SELML, D8S152_SELML, D8S3H9_SELML, D8S7I3_SELML, D8S963_SELML, D8SAN2_SELML, D8SAQ5_SELML, D8SCJ6_SELML, D8SFW2_SELML, D8SGR8_SELML, D8SHA8_SELML, D8SIG4_SELML, D8SU06_SELML, D8SYL9_SELML, D8T1U5_SELML, D8T9S0_SELML, D8TAE8_SELML, D8TCV4_SELML, TAG1-2
Mixed, incl. Phospholipase D family, and Diacylglycerol kinase: D8QNJ0_SELML, D8QQR3_SELML, D8QW62_SELML, D8QWV9_SELML, D8QXW1_SELML, D8QZ93_SELML, D8R0Y4_SELML, D8R867_SELML, D8R9X4_SELML, D8RBB6_SELML, D8RBG1_SELML, D8RCW9_SELML, D8RD89_SELML, D8RE24_SELML, D8RKZ6_SELML, D8RMV6_SELML, D8RSG5_SELML, D8RSU4_SELML, D8RUM2_SELML, D8RWA9_SELML, D8RYB5_SELML, D8S152_SELML, D8S3H9_SELML, D8S7I3_SELML, D8SAN2_SELML, D8SAQ5_SELML, D8SCJ6_SELML, D8SIG4_SELML, D8SU06_SELML, D8SYL9_SELML, D8T9S0_SELML, D8TAE8_SELML, D8TCV4_SELML
CDP-diacylglycerol metabolic process, and Phosphatidate (PA) phosphatase-related: D8QNJ0_SELML, D8QQR3_SELML, D8QW62_SELML, D8QWV9_SELML, D8QXW1_SELML, D8R867_SELML, D8RBG1_SELML, D8RCW9_SELML, D8RE24_SELML, D8RKZ6_SELML, D8RMV6_SELML, D8RSU4_SELML, D8RUM2_SELML, D8RWA9_SELML, D8SAN2_SELML, D8SAQ5_SELML, D8SCJ6_SELML, D8SIG4_SELML, D8SU06_SELML
Lysophosphatidic acid acyltransferase activity, and Phosphatidate (PA) phosphatase-related: D8QNJ0_SELML, D8QQR3_SELML, D8R867_SELML, D8RBG1_SELML, D8RE24_SELML, D8RKZ6_SELML, D8RMV6_SELML, D8RUM2_SELML, D8SCJ6_SELML, D8SIG4_SELML, D8SU06_SELML
Acyltransferase C-terminus, and 1-acyl-sn-glycerol-3-phosphate acyltransferase: D8QNJ0_SELML, D8QQR3_SELML, D8R867_SELML, D8RBG1_SELML, D8RE24_SELML, D8SU06_SELML
Cytidylyltransferase family, and CDP-diacylglycerol--glycerol-3-phosphate 3-phosphatidyltransferase: D8QW62_SELML, D8RCW9_SELML, D8RSU4_SELML, D8RWA9_SELML, D8SAN2_SELML, D8SAQ5_SELML
Diacylglycerol kinase, and Phospholipase D-like domain: D8QZ93_SELML, D8R0Y4_SELML, D8RBB6_SELML, D8S152_SELML, D8S3H9_SELML, D8S7I3_SELML
Diacylglycerol O-acyltransferase 1, and Phospholipid:diacylglycerol acyltransferase activity: D8QRR6_SELML, D8R005_SELML, D8RJ45_SELML, D8RLS1_SELML, TAG1-2
Ether lipid metabolism, and Phosphatidylserine decarboxylase: D8QND9_SELML, D8QNW9_SELML, D8QS42_SELML, D8QWQ2_SELML, D8QZJ9_SELML, D8R3S8_SELML, D8RAR2_SELML, D8RAR3_SELML, D8RD30_SELML, D8RFU0_SELML, D8RG68_SELML, D8RH48_SELML, D8RIQ7_SELML, D8RSM9_SELML, D8RUI6_SELML, D8RV51_SELML, D8RVE8_SELML, D8S248_SELML, D8SCQ9_SELML, D8SDF0_SELML, D8SGX9_SELML, D8SIG6_SELML, D8SJ51_SELML, D8SNV2_SELML, D8SPL7_SELML, D8SSA0_SELML, D8SUA7_SELML, D8T080_SELML, PSD2, PSD2-2, D8TCL6_SELML
Phosphoesterase, and Phosphatidylserine decarboxylase: D8QNW9_SELML, D8QWQ2_SELML, D8R3S8_SELML, D8RD30_SELML, D8RSM9_SELML, D8RUI6_SELML, D8SCQ9_SELML, D8SGX9_SELML, D8SIG6_SELML, D8SJ51_SELML, PSD2, PSD2-2
Phosphoesterase, and Phosphatidylserine decarboxylase: D8RD30_SELML, D8RSM9_SELML, D8RUI6_SELML, D8SGX9_SELML, D8SIG6_SELML, D8SJ51_SELML, PSD2
Phosphatidylserine decarboxylase, and Lipase (class 2): D8QNW9_SELML, D8QWQ2_SELML, D8R3S8_SELML, D8SCQ9_SELML, PSD2-2
Plasmalogen synthase activity, and Platelet-activating factor acetylhydrolase, isoform II: D8QND9_SELML, D8QS42_SELML, D8QZJ9_SELML, D8RAR2_SELML, D8RAR3_SELML, D8RG68_SELML, D8RH48_SELML, D8RIQ7_SELML, D8RV51_SELML, D8SDF0_SELML, D8SNV2_SELML, D8SPL7_SELML, D8SSA0_SELML, D8T080_SELML, D8TCL6_SELML
Lysophosphatidylcholine acyltransferase LPCAT1-like: D8QND9_SELML, D8QZJ9_SELML, D8RG68_SELML, D8RH48_SELML, D8RV51_SELML, D8SDF0_SELML, D8SNV2_SELML, D8SPL7_SELML, D8SSA0_SELML, D8T080_SELML
Lysophosphatidylcholine acyltransferase LPCAT1-like, and Mitochondrial PGP phosphatase: D8QND9_SELML, D8QZJ9_SELML, D8RG68_SELML, D8RV51_SELML, D8SDF0_SELML
Mixed, incl. Alditol phosphate metabolic process, and CDP-glycerol diphosphatase activity: D8QW42_SELML, GPAT3-1, GPAT2-1, GPAT1-1, D8RJI2_SELML, D8RS84_SELML, D8SAS8_SELML, D8SWW4_SELML, D8T1G4_SELML, GPAT2-2, GPAT7-2, D8T467_SELML, D8T629_SELML, D8T681_SELML, D8T7E7_SELML, D8T7X3_SELML
Alditol phosphate metabolic process, and CDP-glycerol diphosphatase activity: D8QW42_SELML, GPAT2-1, GPAT1-1, D8RS84_SELML, D8SAS8_SELML, D8SWW4_SELML, D8T1G4_SELML, D8T467_SELML, D8T629_SELML, D8T7E7_SELML, D8T7X3_SELML
glycerol-3-phosphate dehydrogenase complex: D8RS84_SELML, D8SWW4_SELML, D8T1G4_SELML, D8T467_SELML, D8T629_SELML, D8T7X3_SELML
Choline metabolic process: D8RTU8_SELML, D8SCQ0_SELML, D8SGX1_SELML, D8T5B3_SELML, D8T6G3_SELML
Eukaryotic translation initiation factor 4F complex, and PABC (PABP) domain: D8QQ64_SELML, D8QQ78_SELML, D8QRQ6_SELML, D8R651_SELML, D8R691_SELML, D8R7Q0_SELML, D8R8R6_SELML, D8RTC1_SELML, D8RZ57_SELML, D8RZ58_SELML, D8SJX5_SELML, D8SQR3_SELML, D8SR03_SELML, D8SVF1_SELML, D8SVJ0_SELML, D8T0L9_SELML
Mixed, incl. PAP2 superfamily, and Sterol O-acyltransferase, ACAT/DAG/ARE types: D8QPS3_SELML, D8QVA4_SELML, GPAT10-1, D8S0H7_SELML, D8S3J2_SELML, D8SKQ2_SELML, D8T7F0_SELML
Mixed, incl. AB hydrolase 4 family, and Transmembrane protein 186: D8RF96_SELML, D8RHT6_SELML, D8RKL6_SELML, D8RLH7_SELML, D8RMZ1_SELML, D8RSY6_SELML, D8S607_SELML, D8S609_SELML, D8S6X5_SELML, AUX1B-2, D8SPR0_SELML, D8T4I4_SELML, D8T7P3_SELML
Mixed, incl. Transmembrane protein 186, and FERM domain: D8RF96_SELML, D8RHT6_SELML, D8RLH7_SELML, D8RMZ1_SELML, D8RSY6_SELML, D8S609_SELML, D8S6X5_SELML
Eukaryotic translation initiation factor 4F complex, and PABC (PABP) domain: D8QQ64_SELML, D8R7Q0_SELML, D8R8R6_SELML, D8RTC1_SELML, D8RZ58_SELML, D8SJX5_SELML, D8SQR3_SELML, D8SR03_SELML, D8SVF1_SELML, D8SVJ0_SELML, D8T0L9_SELML
Major intrinsic protein, and Microtubule severing: D8QSE4_SELML, D8QSE5_SELML, D8QTZ7_SELML, D8QU00_SELML, D8QUR0_SELML, D8QV90_SELML, KATNA1, D8QX09_SELML, D8QXS6_SELML, D8QZ04_SELML, D8QZ22_SELML, D8R0J0_SELML, D8R4Y1_SELML, D8R6G0_SELML, D8RF53_SELML, D8RJM0_SELML, D8RJM4_SELML, D8RKL8_SELML, D8RP16_SELML, D8RPN8_SELML, D8RQI8_SELML, D8RRS4_SELML, D8RS08_SELML, D8RUJ6_SELML, D8RWL8_SELML, D8RZ96_SELML, D8RZC7_SELML, D8S0B4_SELML, D8S414_SELML, D8S4J3_SELML, D8S641_SELML, D8SEY6_SELML, D8SF02_SELML, D8SHX2_SELML, D8SHY5_SELML, D8SJT1_SELML, D8STK1_SELML, D8SXV3_SELML, D8T1Q3_SELML, D8T309_SELML, D8T7P0_SELML, D8TAL8_SELML, D8TAL9_SELML, D8TAV9_SELML, KATNA1-2, D8TCE8_SELML, D8TCP0_SELML, D8TDP3_SELML, D8TF48_SELML, D8TFR1_SELML
